# Photosynthesis > photophosphorylation > chlororespiration > NADH dehydrogenase-like (NDH) complex > assembly and maintenance > assembly factor (CRR1)

Organism: Physcomitrium patens
Source: MapMan bin assignment (PLAZA 5.0)

Genes assigned to this bin (1):
- LOC112274247 (dihydrodipicolinate reductase-like protein CRR1, chloroplastic)

Identifier: 1.1.8.1.6.3
Parent bin: Photosynthesis > photophosphorylation > chlororespiration > NADH dehydrogenase-like (NDH) complex > assembly and maintenance
